Malonyl-CoA biosynthesis in Rippkaea orientalis PCC 8801

Class: Lipid metabolism. Proteins placed by automatic annotation (unreviewed entries).

Sub-pathway: malonyl-CoA from acetyl-CoA
Step 1 of 1: biotin carboxylase (EC 6.3.4.14). Genes: PCC8801_1426 (B7K4L8)
  N(6)-biotinyl-L-lysyl-[protein] + hydrogencarbonate + ATP = N(6)-carboxybiotinyl-L-lysyl-[protein] + ADP + phosphate + H(+) [RHEA:13501]
Step 1 of 1: acetyl-CoA carboxytransferase (EC 2.1.3.15). Genes: accD (PCC8801_0202, B7K1Z9)
  N(6)-carboxybiotinyl-L-lysyl-[protein] + acetyl-CoA = N(6)-biotinyl-L-lysyl-[protein] + malonyl-CoA [RHEA:54728]
